Organism: Mycolicibacterium doricum. Proteins placed by automatic annotation (unreviewed entries).

Sub-pathway: alpha-ribazole from 5,6-dimethylbenzimidazole
Step 1 of 2: nicotinate-nucleotide--dimethylbenzimidazole phosphoribosyltransferase (EC 2.4.2.21). Genes: cobT (AWC01_12020, A0A1X1T762)
  5,6-dimethylbenzimidazole + nicotinate beta-D-ribonucleotide = alpha-ribazole 5'-phosphate + nicotinate + H(+) [RHEA:11196]

Pathway: alpha-ribazole biosynthesis (nucleoside biosynthesis) in Mycolicibacterium doricum.
